Fatty acid beta-oxidation in Blastococcus saxobsidens

Class: Lipid metabolism. Proteins placed by automatic annotation (unreviewed entries).

Member: 3-hydroxyacyl-CoA dehydrogenase (EC 1.1.1.35). Genes: BKA19_0307 (A0A4Q7Y2T0), BKA19_1989 (A0A4Q7Y6Z1)
  a (3S)-3-hydroxyacyl-CoA + NAD(+) = a 3-oxoacyl-CoA + NADH + H(+) [RHEA:22432]
